A KEGG organism pathway
Organism: Candidatus Pantoea soli (Prokaryotes > Bacteria > Enterobacteria > Pantoea)
The steps and any description are KEGG's general ones. This genome's genes are matched to them by orthology.

Interactions and regulation (reference wiring, genes placed by orthology)
  Key: -> activation, -| inhibition, => induced expression, =| repressed expression, --- binding, -+- dissociation, ..> indirect effect, -/- lost interaction, ... state change.
  ompC/D8B20_07480 [ompF] -> beta-Lactam antibiotics
  beta-Lactam antibiotics -> ampG (indirect effect)
  ampG -> D8B20_07010 [nagZ] (indirect effect)
  ompC -> beta-Lactam antibiotics
  D8B20_08565 [ampC] -| beta-Lactam antibiotics

Genes
  ompC (D8B20_06340): porin [K09476]
  D8B20_07480: porin OmpC [K09476]
  ompC (D8B20_11575): porin [K09475]
  ampG (D8B20_04550): muropeptide MFS transporter AmpG [K08218]
  D8B20_07010: beta-N-acetylhexosaminidase [K01207; EC 3.2.1.52]
  D8B20_08565: beta-lactamase [K01467; EC 3.5.2.6]

Name of this pathway: beta-Lactam resistance - Candidatus Pantoea soli
KEGG pathway pdis01501
Class: Human Diseases > Drug resistance: antimicrobial

Modules complete in this genome
  Multidrug resistance, efflux pump AdeABC (M00649)
